A KEGG organism pathway
Organism: Lachnoanaerobaculum umeaense (Prokaryotes > Bacteria > Clostridia > Lachnoanaerobaculum)
Projected from a reference pathway through KEGG orthologs, so not all of it need apply to this organism.

Reaction sequence 1:
1. L-Aspartate => 4-Phospho-L-aspartate. ATP + L-Aspartate <=> ADP + 4-Phospho-L-aspartate (R00480, EC 2.7.2.4). Catalysed by aspartate kinase: D4A81_08135.
2. 4-Phospho-L-aspartate => L-Aspartate 4-semialdehyde. L-Aspartate 4-semialdehyde + Orthophosphate + NADP+ <=> 4-Phospho-L-aspartate + NADPH + H+ (R02291, EC 1.2.1.11). Catalysed by aspartate-semialdehyde dehydrogenase: asd (D4A81_05485).
3. L-Aspartate 4-semialdehyde => (2S,4S)-4-Hydroxy-2,3,4,5-tetrahydrodipicolinate. L-Aspartate 4-semialdehyde + Pyruvate <=> (2S,4S)-4-Hydroxy-2,3,4,5-tetrahydrodipicolinate + H2O (R10147, EC 4.3.3.7). Catalysed by 4-hydroxy-tetrahydrodipicolinate synthase: D4A81_08060.
4. (2S,4S)-4-Hydroxy-2,3,4,5-tetrahydrodipicolinate => 2,3,4,5-Tetrahydrodipicolinate. 2,3,4,5-Tetrahydrodipicolinate + NAD+ + H2O <=> (2S,4S)-4-Hydroxy-2,3,4,5-tetrahydrodipicolinate + NADH + H+ (R04198, EC 1.17.1.8). Catalysed by 4-hydroxy-tetrahydrodipicolinate reductase: D4A81_08055. Alternatively: 2,3,4,5-Tetrahydrodipicolinate + NADP+ + H2O <=> (2S,4S)-4-Hydroxy-2,3,4,5-tetrahydrodipicolinate + NADPH + H+ (R04199, EC 1.17.1.8). Catalysed by 4-hydroxy-tetrahydrodipicolinate reductase: D4A81_08055.
5. 2,3,4,5-Tetrahydrodipicolinate => L-2-Amino-6-oxoheptanedioate. L-2-Amino-6-oxoheptanedioate <=> 2,3,4,5-Tetrahydrodipicolinate + H2O (R04336). Non-enzymatic.
6. L-2-Amino-6-oxoheptanedioate <=> meso-2,6-Diaminoheptanedioate. meso-2,6-Diaminoheptanedioate + NADP+ + H2O <=> L-2-Amino-6-oxoheptanedioate + Ammonia + NADPH + H+ (R02755, EC 1.4.1.16). Catalysed by diaminopimelate dehydrogenase: D4A81_06550.
7. meso-2,6-Diaminoheptanedioate => L-Lysine. meso-2,6-Diaminoheptanedioate <=> L-Lysine + CO2 (R00451, EC 4.1.1.20). Catalysed by diaminopimelate decarboxylase: D4A81_00255.

Reaction sequence 2 (genes listed for only part of it):
1. L-Aspartate => 4-Phospho-L-aspartate. Reaction R00480 (D4A81_08135), as in step 1 of reaction sequence 1.
2. 4-Phospho-L-aspartate => L-Aspartate 4-semialdehyde. Reaction R02291 (asd), as in step 2 of reaction sequence 1.
3. L-Aspartate 4-semialdehyde => (2S,4S)-4-Hydroxy-2,3,4,5-tetrahydrodipicolinate. Reaction R10147 (D4A81_08060), as in step 3 of reaction sequence 1.
4. (2S,4S)-4-Hydroxy-2,3,4,5-tetrahydrodipicolinate => 2,3,4,5-Tetrahydrodipicolinate. Reaction R04198 (D4A81_08055), as in step 4 of reaction sequence 1. Alternatively: Reaction R04199 (D4A81_08055), as in step 4 of reaction sequence 1.
5. 2,3,4,5-Tetrahydrodipicolinate => N-Succinyl-2-L-amino-6-oxoheptanedioate. Reaction R04365. No gene is listed for this step.
6. N-Succinyl-2-L-amino-6-oxoheptanedioate <=> N-Succinyl-LL-2,6-diaminoheptanedioate. N-Succinyl-LL-2,6-diaminoheptanedioate + 2-Oxoglutarate <=> N-Succinyl-2-L-amino-6-oxoheptanedioate + L-Glutamate (R04475, EC 2.6.1.17). Catalysed by acetylornithine/N-succinyldiaminopimelate aminotransferase: D4A81_01535.
7. N-Succinyl-LL-2,6-diaminoheptanedioate => LL-2,6-Diaminoheptanedioate. N-Succinyl-LL-2,6-diaminoheptanedioate + H2O <=> Succinate + LL-2,6-Diaminoheptanedioate (R02734, EC 3.5.1.18). Catalysed by succinyl-diaminopimelate desuccinylase: D4A81_01255.
8. LL-2,6-Diaminoheptanedioate <=> meso-2,6-Diaminoheptanedioate (R02735, EC 5.1.1.7). Catalysed by diaminopimelate epimerase: D4A81_01550.
9. meso-2,6-Diaminoheptanedioate => L-Lysine. Reaction R00451 (D4A81_00255), as in step 7 of reaction sequence 1.

Further reactions:
* meso-2,6-Diaminoheptanedioate => UDP-N-acetylmuramoyl-L-alanyl-gamma-D-glutamyl-meso-2,6-diaminopimelate. ATP + UDP-N-acetylmuramoyl-L-alanyl-D-glutamate + meso-2,6-Diaminoheptanedioate <=> ADP + Orthophosphate + UDP-N-acetylmuramoyl-L-alanyl-gamma-D-glutamyl-meso-2,6-diaminopimelate (R02788, EC 6.3.2.13). Catalysed by UDP-N-acetylmuramoyl-L-alanyl-D-glutamate--2,6-diaminopimelate ligase: D4A81_03795.
* UDP-N-acetylmuramoyl-L-alanyl-gamma-D-glutamyl-meso-2,6-diaminopimelate => UDP-N-acetylmuramoyl-L-alanyl-D-glutamyl-6-carboxy-L-lysyl-D-alanyl-D-alanine. ATP + UDP-N-acetylmuramoyl-L-alanyl-gamma-D-glutamyl-meso-2,6-diaminopimelate + D-Alanyl-D-alanine <=> ADP + Orthophosphate + UDP-N-acetylmuramoyl-L-alanyl-D-glutamyl-6-carboxy-L-lysyl-D-alanyl-D-alanine (R04617, EC 6.3.2.10). Catalysed by UDP-N-acetylmuramoyl-tripeptide--D-alanyl-D-alanine ligase: murF (D4A81_03800).
* L-Homoserine <=> L-Aspartate 4-semialdehyde. L-Homoserine + NAD+ <=> L-Aspartate 4-semialdehyde + NADH + H+ (R01773, EC 1.1.1.3). Catalysed by homoserine dehydrogenase: D4A81_04025.
* L-Homoserine <=> L-Aspartate 4-semialdehyde. L-Homoserine + NADP+ <=> L-Aspartate 4-semialdehyde + NADPH + H+ (R01775, EC 1.1.1.3). Catalysed by homoserine dehydrogenase: D4A81_04025.

The pathway described above: Lysine biosynthesis - Lachnoanaerobaculum umeaense
KEGG pathway lua00300
Class: Metabolism > Amino acid metabolism

Modules complete in this genome:
* Lysine biosynthesis, DAP dehydrogenase pathway, aspartate => lysine (M00526)
